Pathway: Toluene degradation - Aquisalimonas sp. 2447
KEGG pathway nax00623
Organism: Aquisalimonas sp. 2447 (Prokaryotes > Bacteria > other Gammaproteobacteria > Aquisalimonas)
Projected from a reference pathway through KEGG orthologs, so not all of it need apply to this organism.
Class: Metabolism > Xenobiotics biodegradation and metabolism

## Reactions
  2-Chloro-5-methylmaleylacetate => 5-Methylmaleylacetate. 2-Chloro-5-methylmaleylacetate + NADH + H+ <=> 5-Methylmaleylacetate + NAD+ + Hydrochloric acid (R09223, EC 1.3.1.32). Catalysed by maleylacetate reductase: HC341_08735.
  5-Methylmaleylacetate => 2-Methyl-3-oxoadipate. 5-Methylmaleylacetate + NADH + H+ <=> 2-Methyl-3-oxoadipate + NAD+ (R09224, EC 1.3.1.32). Catalysed by maleylacetate reductase: HC341_08735.
